Francisella philomiragia GA01-2801
==================================

Carbohydrate-active enzymes of this genome, by CAZy family (locus or protein name [GenBank protein]).
Taxonomy ID: 28110
Lineage: cellular organisms; Bacteria; Pseudomonadati; Pseudomonadota; Gammaproteobacteria; Thiotrichales; Francisellaceae; Francisella
Glycoside Hydrolases (GH) in 25 proteins; GlycosylTransferases (GT) in 31 proteins; Carbohydrate Esterases (CE) in 2 proteins; Auxiliary Activitys (AA) in 2 proteins; Carbohydrate-Binding Modules (CBM) in 15 proteins

GH3
  LA02_1506 [AJI56332.1]
GH18
  LA02_799 [AJI57355.1]
  LA02_288 [AJI57658.1]
GH18+CBM5+CBM5+CBM5
  LA02_1824 [AJI57506.1]
GH18+CBM73+CBM73
  LA02_1256 [AJI57197.1]
GH20
  LA02_1535 [AJI56494.1]
GH23
  LA02_1972 [AJI57066.1]
  LA02_1971 [AJI56284.1]
GH32
  LA02_501 [AJI56277.1]
GH37
  LA02_1031 [AJI56611.1]
GH42
  LA02_1922 (fragment) [AJI57611.1]
GH73
  LA02_1098 [AJI57382.1]
  LA02_1422 [AJI56544.1]
GH77
  LA02_1935 (MalQ) [AJI56864.1]
GH102
  LA02_1079 [AJI57613.1]
GHnc
  LA02_550 [AJI56460.1]
  LA02_1398 [AJI56546.1]
  LA02_1318 [AJI56682.1]
GT2
  LA02_944 [AJI56838.1]
  LA02_1165 [AJI57894.1]
  LA02_902 [AJI57005.1]
  LA02_889 [AJI56714.1]
  LA02_892 [AJI57131.1]
  LA02_739 [AJI56208.1]
  LA02_1164 [AJI56845.1]
  LA02_890 [AJI56271.1]
  LA02_895 [AJI57562.1]
  LA02_898 [AJI56180.1]
  LA02_899 [AJI57515.1]
  LA02_1904 [AJI57168.1]
  LA02_910 [AJI56330.1]
GT4
  LA02_900 [AJI56830.1]
  LA02_888 [AJI57014.1]
  LA02_1108 [AJI57413.1]
  LA02_1166 [AJI57482.1]
  LA02_901 [AJI57455.1]
  LA02_893 [AJI57229.1]
  LA02_1152 [AJI57143.1]
GT5
  LA02_1937 (GlgA) [AJI57871.1]
GT19
  LA02_818 (LpxB) [AJI56368.1]
GT28
  LA02_1184 (MurG) [AJI57561.1]
GT30
  LA02_824 [AJI56293.1]
GT32
  LA02_1107 [AJI56392.1]
GT35
  LA02_1936 (GlgP) [AJI57154.1]
GT56
  LA02_1154 (fragment) [AJI57220.1]
GT83
  LA02_1903 [AJI56570.1]
  LA02_1509 [AJI57921.1]
GT119
  LA02_1906 (FtsW) [AJI57964.1]
GTnc
  LA02_583 [AJI56419.1]
CE9
  LA02_1276 (NagA) [AJI58001.1]
CE11
  LA02_623 (LpxC) [AJI57945.1]
AA10+CBM5
  LA02_1187 [AJI57909.1]
AA10+CBM73+CBM5
  LA02_810 [AJI56477.1]
CBM48+GH13
  LA02_1941 (PulA) [AJI56722.1]
  LA02_1940 (GlgB) [AJI56931.1]
CBM73+CBM5+GH18
  LA02_1820 [AJI56264.1]
  LA02_1821 [AJI57341.1]
  LA02_1819 [AJI57601.1]
CBM73+GH18
  LA02_399 [AJI57332.1]
CBM73+GH19
  LA02_126 [AJI56930.1]